A KEGG organism pathway
Organism: Singulisphaera photorubra (Prokaryotes > Bacteria > Planctomycetota > Singulisphaera)
Genes are placed on KEGG's reference pathway by orthology. The organism may not use every step.
Only part of this genome's gene assignments is listed here.

## Reaction sequence 1 (genes listed for only part of it)
(1) D-Ribulose 5-phosphate <=> D-Arabinose 5-phosphate. Reaction R01530.
(2) D-Arabinose 5-phosphate => 3-Deoxy-D-manno-octulosonate 8-phosphate. 3-Deoxy-D-manno-octulosonate 8-phosphate + Orthophosphate <=> Phosphoenolpyruvate + D-Arabinose 5-phosphate + H2O (R03254, EC 2.5.1.55). Catalysed by 2-dehydro-3-deoxyphosphooctonate aldolase (KDO 8-P synthase): kdsA (V5E97_08285).
(3) 3-Deoxy-D-manno-octulosonate 8-phosphate => 3-Deoxy-D-manno-octulosonate. Reaction R03350.
(4) 3-Deoxy-D-manno-octulosonate => CMP-3-deoxy-D-manno-octulosonate. CTP + 3-Deoxy-D-manno-octulosonate <=> Diphosphate + CMP-3-deoxy-D-manno-octulosonate (R03351, EC 2.7.7.38). Catalysed by 3-deoxy-manno-octulosonate cytidylyltransferase (CMP-KDO synthetase): kdsB (V5E97_18340).

## Further reactions
  D-glycero-beta-D-manno-Heptose 7-phosphate => D-glycero-beta-D-manno-Heptose 1,7-bisphosphate. ATP + D-glycero-beta-D-manno-Heptose 7-phosphate <=> ADP + D-glycero-beta-D-manno-Heptose 1,7-bisphosphate (R05646, EC 2.7.1.167). Catalysed by D-beta-D-heptose 7-phosphate kinase / D-beta-D-heptose 1-phosphate adenosyltransferase: rfaE2 (V5E97_18925).
  D-glycero-beta-D-manno-Heptose 1-phosphate => ADP-D-glycero-beta-D-manno-heptose. ATP + D-glycero-beta-D-manno-Heptose 1-phosphate <=> Diphosphate + ADP-D-glycero-beta-D-manno-heptose (R05644, EC 2.7.7.70). Catalysed by D-beta-D-heptose 7-phosphate kinase / D-beta-D-heptose 1-phosphate adenosyltransferase: rfaE2.
  D-Glucose 1-phosphate <=> CDP-glucose. CTP + D-Glucose 1-phosphate <=> Diphosphate + CDP-glucose (R00956, EC 2.7.7.33). Catalysed by glucose-1-phosphate cytidylyltransferase: rfbF (V5E97_09140).
  GDP-mannose => GDP-4-dehydro-6-deoxy-D-mannose. GDP-mannose <=> GDP-4-dehydro-6-deoxy-D-mannose + H2O (R00888, EC 4.2.1.47). Catalysed by GDPmannose 4,6-dehydratase: gmd (V5E97_16240).
  UDP-N-acetyl-alpha-D-glucosamine <=> UDP-N-acetyl-D-mannosamine (R00420, EC 5.1.3.14). Catalysed by UDP-N-acetylglucosamine 2-epimerase (non-hydrolysing): wecB (V5E97_08710).
  D-Mannose 1-phosphate <=> GDP-mannose. GTP + D-Mannose 1-phosphate <=> Diphosphate + GDP-mannose (R00885, EC 2.7.7.13). Catalysed by mannose-1-phosphate guanylyltransferase: V5E97_13630.

The pathway described above: O-Antigen nucleotide sugar biosynthesis - Singulisphaera photorubra
KEGG pathway sing00541
Class: Metabolism > Glycan biosynthesis and metabolism

## Modules complete in this genome
  CMP-KDO biosynthesis, ribulose-5P => CMP-KDO (M00063)
  UDP-ManNAcA biosynthesis, UDP-GlcNAc => UDP-ManNAcA (M01014)
  GDP-D-Rha biosynthesis, GDP-Man => GDP-D-Rha (M01018)
